Pathway: Phosphonate and phosphinate metabolism - Mya arenaria (softshell)
KEGG pathway maea00440
Organism: Mya arenaria (softshell) (Eukaryotes > Animals > other Protostomes > Mollusks)
Genes are placed on KEGG's reference pathway by orthology. The organism may not use every step.
Only part of this genome's gene assignments is listed here.
Class: Metabolism > Metabolism of other amino acids

## Reactions
* Phosphoenolpyruvate <=> 3-Phosphonopyruvate (R00661, EC 5.4.2.9). Catalysed by phosphoenolpyruvate phosphomutase: 128230325.
* 3-Phosphonopyruvate => Phosphonoacetaldehyde. 3-Phosphonopyruvate <=> Phosphonoacetaldehyde + CO2 (R04053, EC 4.1.1.82). Catalysed by phosphonopyruvate decarboxylase: 128231744.
* CMP-2-aminoethylphosphonate => Diacylglyceryl-2-aminoethylphosphonate. CMP-2-aminoethylphosphonate + 1,2-Diacyl-sn-glycerol <=> CMP + Diacylglyceryl-2-aminoethylphosphonate (R04920, EC 2.7.8.1). Catalysed by ethanolaminephosphotransferase: 128214119; choline/ethanolamine phosphotransferase: 128231679.
* N-Trimethyl-2-aminoethylphosphonate => CMP-N-trimethyl-2-aminoethylphosphonate. CTP + N-Trimethyl-2-aminoethylphosphonate <=> Diphosphate + CMP-N-trimethyl-2-aminoethylphosphonate (R02590, EC 2.7.7.15). Catalysed by choline-phosphate cytidylyltransferase: 128219407.
* CMP-N-trimethyl-2-aminoethylphosphonate => Diacylglyceryl-N-trimethyl-2-aminoethylphosphonate. CMP-N-trimethyl-2-aminoethylphosphonate + 1,2-Diacyl-sn-glycerol <=> CMP + Diacylglyceryl-N-trimethyl-2-aminoethylphosphonate (R04922, EC 2.7.8.2). Catalysed by choline/ethanolamine phosphotransferase: 128231679.
